A KEGG organism pathway
Organism: Sporomusa carbonis (Prokaryotes > Bacteria > other Bacillota > Sporomusa)
Genes are placed on KEGG's reference pathway by orthology. The organism may not use every step.

[Genes]
- tolC_2 (SCACP_27310): (GenBank) Outer membrane protein TolC [K12340]
- SCACP_29370: hypothetical protein [K12340]
- tolC_3 (SCACP_32670): (GenBank) Outer membrane protein TolC [K12340]
- hlyD (SCACP_08010): (GenBank) Hemolysin secretion protein D, chromosomal [K11003]
- apxIB (SCACP_08000): (GenBank) Toxin RTX-I translocation ATP-binding protein [K11004]
- SCACP_14480: hypothetical protein [K02456]
- secDF (SCACP_19850): (GenBank) Protein translocase subunit SecDF [K03072]
- secF (SCACP_19840): (GenBank) Protein translocase subunit SecF [K03074]
- secE (SCACP_04110): (GenBank) Protein translocase subunit SecE [K03073]
- secG (SCACP_30740): (GenBank) putative protein-export membrane protein SecG [K03075]
- secY (SCACP_04460): (GenBank) Protein translocase subunit SecY [K03076]
- SCACP_19880: hypothetical protein [K03210]
- yidC2 (SCACP_41480): (GenBank) Membrane protein insertase YidC 2 [K03217]
- secA (SCACP_31170): (GenBank) Protein translocase subunit SecA [K03070; EC 7.4.2.8]
- ftsY (SCACP_15690): (GenBank) Signal recognition particle receptor FtsY [K03110]
- ffh (SCACP_15710): (GenBank) Signal recognition particle protein [K03106; EC 3.6.5.4]
- tatAd (SCACP_12720): (GenBank) Sec-independent protein translocase protein TatAd [K03116]
- tatC (SCACP_12730): (GenBank) Sec-independent protein translocase protein TatC [K03118]

The pathway described above: Bacterial secretion system - Sporomusa carbonis
KEGG pathway scao03070
Class: Environmental Information Processing > Membrane transport
